Cell cycle organisation > cell cycle control
Carica papaya, MapMan bin assignment (PLAZA 5.0)

Identifier: 13.1
Parent bin: Cell cycle organisation
Child terms with annotated genes: Cell cycle organisation > cell cycle control > cyclin-dependent regulation (57); Cell cycle organisation > cell cycle control > regulation (14)

Cell cycle organisation > cell cycle control > cyclin-dependent regulation (57):
Cpa.g.sc8.159 Cpa.g.sc5.354 Cpa.g.sc92.73 Cpa.g.sc6.3 Cpa.g.sc200.27 Cpa.g.sc142.21 Cpa.g.sc34.212 Cpa.g.sc370.7 Cpa.g.sc494.3 Cpa.g.sc10.177 Cpa.g.sc33.8 Cpa.g.sc882.1 Cpa.g.sc55.119 Cpa.g.sc213.10 Cpa.g.c32212 Cpa.g.sc81.114 Cpa.g.sc55.35 Cpa.g.sc8.237 Cpa.g.sc41.82 Cpa.g.sc106.38 Cpa.g.sc13.237 Cpa.g.sc535.3 Cpa.g.sc47.8 Cpa.g.c24967.3 Cpa.g.sc84.51
Cpa.g.sc309.8 Cpa.g.sc21.135 Cpa.g.sc212.5 Cpa.g.sc200.13 Cpa.g.sc2.165 Cpa.g.sc64.133 Cpa.g.sc1878.1 Cpa.g.sc43.33 Cpa.g.sc13.152 Cpa.g.sc81.66 Cpa.g.sc170.18 Cpa.g.sc91.13 Cpa.g.sc130.83 Cpa.g.sc55.187 Cpa.g.sc3.443 Cpa.g.sc81.161 Cpa.g.sc50.30 Cpa.g.sc21.151 Cpa.g.sc128.74 Cpa.g.sc62.28 Cpa.g.sc683.1 Cpa.g.sc23.77 Cpa.g.sc34.63 Cpa.g.sc28.137 Cpa.g.sc55.96
Cpa.g.sc60.59 Cpa.g.sc48.44 Cpa.g.sc213.12 Cpa.g.sc32.79 Cpa.g.sc55.167 Cpa.g.c34680 Cpa.g.sc27.141

Cell cycle organisation > cell cycle control > regulation (14):
- Cpa.g.sc35.34
- Cpa.g.sc48.70
- Cpa.g.sc169.40
- Cpa.g.sc20.204
- Cpa.g.c32800
- Cpa.g.sc9.197
- Cpa.g.c39412
- Cpa.g.sc104.59
- Cpa.g.c47719
- Cpa.g.sc14.76
- Cpa.g.sc16.152
- Cpa.g.sc738.1
- Cpa.g.sc52.91
- Cpa.g.sc195.40
